D-glycero-D-manno-heptose 7-phosphate biosynthesis in Spirosoma arboris

Class: Carbohydrate biosynthesis. Proteins placed by automatic annotation (unreviewed entries).

Sub-pathway: D-glycero-alpha-D-manno-heptose 7-phosphate and D-glycero-beta-D-manno-heptose 7-phosphate from sedoheptulose 7-phosphate
Step 1 of 1: D-sedoheptulose-7-phosphate isomerase (EC 5.3.1.28). Genes: lpcA (GO755_04860, A0A7K1S6D2)
  2 D-sedoheptulose 7-phosphate = D-glycero-alpha-D-manno-heptose 7-phosphate + D-glycero-beta-D-manno-heptose 7-phosphate [RHEA:27489]
